Peptidoglycan biosynthesis in Thermogutta terrifontis

Class: Cell wall biogenesis. Proteins placed by automatic annotation (unreviewed entries).

Member: UDP-N-acetylmuramate dehydrogenase (EC 1.3.1.98). Genes: murB (THTE_2461, A0A286RGH4)
  UDP-N-acetyl-alpha-D-muramate + NADP(+) = UDP-N-acetyl-3-O-(1-carboxyvinyl)-alpha-D-glucosamine + NADPH + H(+) [RHEA:12248]
Other members. Genes: THTE_1577 (A0A286RDZ1)
